A KEGG organism pathway
Organism: Pseudomonas tensinigenes (Prokaryotes > Bacteria > other Gammaproteobacteria > Pseudomonas)
Projected from a reference pathway through KEGG orthologs, so not all of it need apply to this organism.

[Reaction sequence 1]
Step 1: L-Aspartate => 4-Phospho-L-aspartate. ATP + L-Aspartate <=> ADP + 4-Phospho-L-aspartate (R00480, EC 2.7.2.4). Catalysed by aspartate kinase: HU718_023205.
Step 2: 4-Phospho-L-aspartate => L-Aspartate 4-semialdehyde. L-Aspartate 4-semialdehyde + Orthophosphate + NADP+ <=> 4-Phospho-L-aspartate + NADPH + H+ (R02291, EC 1.2.1.11). Catalysed by aspartate-semialdehyde dehydrogenase: asd (HU718_010800).
Step 3: L-Aspartate 4-semialdehyde => (2S,4S)-4-Hydroxy-2,3,4,5-tetrahydrodipicolinate. L-Aspartate 4-semialdehyde + Pyruvate <=> (2S,4S)-4-Hydroxy-2,3,4,5-tetrahydrodipicolinate + H2O (R10147, EC 4.3.3.7). Catalysed by 4-hydroxy-tetrahydrodipicolinate synthase: HU718_007705, dapA (HU718_008025), HU718_015410.
Step 4: (2S,4S)-4-Hydroxy-2,3,4,5-tetrahydrodipicolinate => 2,3,4,5-Tetrahydrodipicolinate. 2,3,4,5-Tetrahydrodipicolinate + NAD+ + H2O <=> (2S,4S)-4-Hydroxy-2,3,4,5-tetrahydrodipicolinate + NADH + H+ (R04198, EC 1.17.1.8). Catalysed by 4-hydroxy-tetrahydrodipicolinate reductase: dapB (HU718_004925). Alternatively: 2,3,4,5-Tetrahydrodipicolinate + NADP+ + H2O <=> (2S,4S)-4-Hydroxy-2,3,4,5-tetrahydrodipicolinate + NADPH + H+ (R04199, EC 1.17.1.8). Catalysed by 4-hydroxy-tetrahydrodipicolinate reductase: dapB.
Step 5: 2,3,4,5-Tetrahydrodipicolinate => N-Succinyl-2-L-amino-6-oxoheptanedioate. Succinyl-CoA + 2,3,4,5-Tetrahydrodipicolinate + H2O <=> CoA + N-Succinyl-2-L-amino-6-oxoheptanedioate (R04365, EC 2.3.1.117). Catalysed by 2,3,4,5-tetrahydropyridine-2,6-dicarboxylate N-succinyltransferase: dapD (HU718_006585).
Step 6: N-Succinyl-2-L-amino-6-oxoheptanedioate <=> N-Succinyl-LL-2,6-diaminoheptanedioate. N-Succinyl-LL-2,6-diaminoheptanedioate + 2-Oxoglutarate <=> N-Succinyl-2-L-amino-6-oxoheptanedioate + L-Glutamate (R04475, EC 2.6.1.17). Catalysed by acetylornithine/N-succinyldiaminopimelate aminotransferase: HU718_025065, HU718_027855; N-succinyldiaminopimelate aminotransferase: dapC (HU718_006610).
Step 7: N-Succinyl-LL-2,6-diaminoheptanedioate => LL-2,6-Diaminoheptanedioate. N-Succinyl-LL-2,6-diaminoheptanedioate + H2O <=> Succinate + LL-2,6-Diaminoheptanedioate (R02734, EC 3.5.1.18). Catalysed by succinyl-diaminopimelate desuccinylase: dapE (HU718_006560).
Step 8: LL-2,6-Diaminoheptanedioate <=> meso-2,6-Diaminoheptanedioate (R02735, EC 5.1.1.7). Catalysed by diaminopimelate epimerase: HU718_020300, dapF (HU718_029485).
Step 9: meso-2,6-Diaminoheptanedioate => L-Lysine. meso-2,6-Diaminoheptanedioate <=> L-Lysine + CO2 (R00451, EC 4.1.1.20). Catalysed by diaminopimelate decarboxylase: HU718_012870, lysA (HU718_029480).

[Further reactions]
* 2-Oxoadipate <=> L-2-Aminoadipate. L-2-Aminoadipate + 2-Oxoglutarate <=> 2-Oxoadipate + L-Glutamate (R01939, EC 2.6.1.39). Catalysed by 2-aminoadipate transaminase: HU718_009830.
* meso-2,6-Diaminoheptanedioate => UDP-N-acetylmuramoyl-L-alanyl-gamma-D-glutamyl-meso-2,6-diaminopimelate. ATP + UDP-N-acetylmuramoyl-L-alanyl-D-glutamate + meso-2,6-Diaminoheptanedioate <=> ADP + Orthophosphate + UDP-N-acetylmuramoyl-L-alanyl-gamma-D-glutamyl-meso-2,6-diaminopimelate (R02788, EC 6.3.2.13). Catalysed by UDP-N-acetylmuramoyl-L-alanyl-D-glutamate--2,6-diaminopimelate ligase: HU718_025265.
* UDP-N-acetylmuramoyl-L-alanyl-gamma-D-glutamyl-meso-2,6-diaminopimelate => UDP-N-acetylmuramoyl-L-alanyl-D-glutamyl-6-carboxy-L-lysyl-D-alanyl-D-alanine. ATP + UDP-N-acetylmuramoyl-L-alanyl-gamma-D-glutamyl-meso-2,6-diaminopimelate + D-Alanyl-D-alanine <=> ADP + Orthophosphate + UDP-N-acetylmuramoyl-L-alanyl-D-glutamyl-6-carboxy-L-lysyl-D-alanyl-D-alanine (R04617, EC 6.3.2.10). Catalysed by UDP-N-acetylmuramoyl-tripeptide--D-alanyl-D-alanine ligase: HU718_025260.
* L-Homoserine <=> L-Aspartate 4-semialdehyde. L-Homoserine + NAD+ <=> L-Aspartate 4-semialdehyde + NADH + H+ (R01773, EC 1.1.1.3). Catalysed by homoserine dehydrogenase: HU718_006255.
* L-Homoserine <=> L-Aspartate 4-semialdehyde. L-Homoserine + NADP+ <=> L-Aspartate 4-semialdehyde + NADPH + H+ (R01775, EC 1.1.1.3). Catalysed by homoserine dehydrogenase: HU718_006255.

Name of this pathway: Lysine biosynthesis - Pseudomonas tensinigenes
KEGG pathway ptz00300
Class: Metabolism > Amino acid metabolism

[Modules complete in this genome]
* Lysine biosynthesis, succinyl-DAP pathway, aspartate => lysine (M00016)
